Organism: Spirodela polyrhiza
Source: MapMan bin assignment (PLAZA 5.0)

Adapter protein (3):
Spipo11G0012000 Spipo11G0011900 Spipo11G0012100

MapMan bin: Vesicle trafficking > endocytic trafficking > clathrin-independent machinery
Identifier: 22.4.5
Parent bin: Vesicle trafficking > endocytic trafficking
Child terms with annotated genes: Vesicle trafficking > endocytic trafficking > clathrin-independent machinery > adapter protein (Flotillin) (3)
